CTP biosynthesis via salvage pathway in Veronia pacifica

Class: Pyrimidine metabolism. Proteins placed by automatic annotation (unreviewed entries).

Sub-pathway: CTP from cytidine
Step 1 of 3: uridine/cytidine kinase (EC 2.7.1.48). Genes: udk (A8L45_06965, A0A1C3EM30)
  cytidine + ATP = CMP + ADP + H(+) [RHEA:24674]
  uridine + ATP = UMP + ADP + H(+) [RHEA:16825]
